Organism: Peronospora effusa. Proteins placed by automatic annotation (unreviewed entries).

Member. Genes: DD238_001311 (A0A3M6VUQ3)
  N(6)-methyl-AMP + H2O + H(+) = IMP + methylamine [RHEA:16001]
Other members. Genes: DD238_004887 (A0A3M6VAM5)

Pathway: purine nucleoside salvage (purine metabolism) in Peronospora effusa.
